# Carbapenem biosynthesis - Halomonas piscis
KEGG pathway hpis00332
Organism: Halomonas piscis (Prokaryotes > Bacteria > other Gammaproteobacteria > Halomonas)
Genes are placed on KEGG's reference pathway by orthology. The organism may not use every step.
Class: Metabolism > Biosynthesis of other secondary metabolites

Carbapenems are broad-spectrum beta-lactam antibiotics, which are often considered as the antibiotics of last resort. A naturally occurring carbapenem, thienamycin, was first discovered in Streptomyces cattleya. This diagram shows how a simple carbapenem, carbapenem-3-carboxylate, is synthesized from malonyl-CoA and pyrroline-5-carboxylate. For structurally complex carbapenems, such as thienamycin, olivanic acid, epi-thienamycin and carbapenems of the OA-6129 group, uncertainty remains about the mechanism and timing for the inversion of the C-5 carbapenam bridgehead, the desaturation of the C-2/C-3 bond and the attachment of the C-2 and C-6 side chains.

Reactions:
- L-Glutamate => L-Glutamyl 5-phosphate. ATP + L-Glutamate <=> ADP + L-Glutamyl 5-phosphate (R00239, EC 2.7.2.11). Catalysed by glutamate 5-kinase: proB (P1P91_02560).
- L-Glutamyl 5-phosphate => L-Glutamate 5-semialdehyde. L-Glutamate 5-semialdehyde + Orthophosphate + NADP+ <=> L-Glutamyl 5-phosphate + NADPH + H+ (R03313, EC 1.2.1.41). Catalysed by glutamate-5-semialdehyde dehydrogenase: P1P91_09675.
